Regulation of lipolysis in adipocytes - Capricornis sumatraensis (Sumatran serow)
KEGG pathway csum04923
Organism: Capricornis sumatraensis (Sumatran serow) (Eukaryotes > Animals > Mammals > Artiodactyla)
Projected from a reference pathway through KEGG orthologs, so not all of it need apply to this organism.
Class: Organismal Systems > Endocrine system

## Interactions and regulation (reference wiring, genes placed by orthology)
  Key: -> activation, -| inhibition, => induced expression, =| repressed expression, --- binding, -+- dissociation, ..> indirect effect, -/- lost interaction, ... state change.
  Corticosterone => PNPLA2 (indirect effect)
  PNPLA2 --- ABHD5
  TSHB/CGA -> TSHR
  TSHR -> GNAS/138091473 [GNAS]
  GNAS/138091473 [GNAS] -> ADCY1 group (ADCY1, ADCY2, ADCY3, ADCY4, ADCY5, ADCY6, ADCY7, ADCY8, ADCY9)
  ADCY1 group -> 3',5'-Cyclic AMP
  3',5'-Cyclic AMP -> PRKACB/PRKACA
  PRKACB/PRKACA -> PLIN1; LIPE (phosphorylation)
  L-Adrenaline -> ADRB1/ADRB2/ADRB3
  ADRB1/ADRB2/ADRB3 -> GNAS/138091473 [GNAS]
  L-Noradrenaline -> ADRB1/ADRB2/ADRB3
  CIDEC --- PLIN1
  NPPA -> NPR1
  NPR1 -> 3',5'-Cyclic GMP
  3',5'-Cyclic GMP -> PRKG1/PRKG2
  PRKG1/PRKG2 -> PLIN1; LIPE (phosphorylation)
  INS -> INSR
  INSR -> IRS1 group (IRS1, IRS2, IRS4, 138075648 [IRS3])
  INSR -> 138083417 [PLA2G16]/138083418 [PLA2G16] (indirect effect)
  INSR =| PNPLA2 (indirect effect)
  138083417 [PLA2G16]/138083418 [PLA2G16] -> Arachidonate
  IRS1 group -> PIK3CB group (PIK3CB, PIK3CA, PIK3CD, PIK3R3, PIK3R2, PIK3R1)
  PIK3CB group -> AKT3/AKT1/AKT2 (indirect effect)
  AKT3/AKT1/AKT2 -> PDE3B
  Adenosine -> ADORA1
  ADORA1 -> GNAI3/GNAI1/GNAI2
  GNAI3/GNAI1/GNAI2 -| ADCY1 group
  Prostaglandin E2 -> PTGER3
  PTGER3 -> GNAI3/GNAI1/GNAI2
  NPY -> NPY1R
  NPY1R -> GNAI3/GNAI1/GNAI2

## Genes
  PTGS1 (138087466): prostaglandin-endoperoxide synthase 1 [K00509; EC 1.14.99.1]
  PIK3CB (138077632): phosphatidylinositol-4,5-bisphosphate 3-kinase catalytic subunit alpha/beta/delta [K00922; EC 2.7.1.153]
  PIK3CA (138078664): phosphatidylinositol-4,5-bisphosphate 3-kinase catalytic subunit alpha/beta/delta [K00922; EC 2.7.1.153]
  PIK3CD (138090579): phosphatidylinositol-4,5-bisphosphate 3-kinase catalytic subunit alpha/beta/delta [K00922; EC 2.7.1.153]
  MGLL (138087052): acylglycerol lipase [K01054; EC 3.1.1.23]
  PIK3R3 (138072990): phosphoinositide-3-kinase regulatory subunit alpha/beta/delta [K02649]
  PIK3R2 (138085299): phosphoinositide-3-kinase regulatory subunit alpha/beta/delta [K02649]
  PIK3R1 (138094606): phosphoinositide-3-kinase regulatory subunit alpha/beta/delta [K02649]
  ADRB1 (138070463): adrenergic receptor beta-1 [K04141]
  ADRB2 (138086383): adrenergic receptor beta-2 [K04142]
  ADRB3 (138078438): adrenergic receptor beta-3 [K04143]
  NPY1R (138082332): neuropeptide Y receptor type 1 [K04204]
  TSHR (138073445): thyrotropin receptor [K04249]
  PTGER3 (138072622): prostaglandin E receptor 3 [K04260]
  ADORA1 (138090812): adenosine receptor A1 [K04265]
  PRKACB (138071678): protein kinase A [K04345; EC 2.7.11.11]
  PRKACA (138085928): protein kinase A [K04345; EC 2.7.11.11]
  AKT3 (138090166): RAC serine/threonine-protein kinase [K04456; EC 2.7.11.1]
  AKT1 (138095368): RAC serine/threonine-protein kinase [K04456; EC 2.7.11.1]
  AKT2 (138095815): RAC serine/threonine-protein kinase [K04456; EC 2.7.11.1]
  INS (138082779): insulin [K04526]
  INSR (138086540): insulin receptor [K04527; EC 2.7.10.1]
  GNAI3 (138073185): guanine nucleotide-binding protein G(i) subunit alpha [K04630]
  GNAI1 (138080483): guanine nucleotide-binding protein G(i) subunit alpha [K04630]
  GNAI2 (138087294): guanine nucleotide-binding protein G(i) subunit alpha [K04630]
  GNAS (138091471): guanine nucleotide-binding protein G(s) subunit alpha [K04632]
  138091473: guanine nucleotide-binding protein G(s) subunit alpha [K04632]
  NPY (138080337): neuropeptide Y [K05232]
  TSHB (138074376): thyrotropin subunit beta [K05251]
  IRS2 (138089251): insulin receptor substrate 2 [K07187]
  LIPE (138097011): hormone-sensitive lipase [K07188; EC 3.1.1.79]
  PRKG1 (138070191): cGMP-dependent protein kinase 1 [K07376; EC 2.7.11.12]
  ADCY1 (138080288): adenylate cyclase 1 [K08041; EC 4.6.1.1]
  ADCY2 (138094475): adenylate cyclase 2 [K08042; EC 4.6.1.1]
  ADCY3 (138072909): adenylate cyclase 3 [K08043; EC 4.6.1.1]
  ADCY4 (138072361): adenylate cyclase 4 [K08044; EC 4.6.1.1]
  ADCY5 (138086099): adenylate cyclase 5 [K08045; EC 4.6.1.1]
  ADCY6 (138079008): adenylate cyclase 6 [K08046; EC 4.6.1.1]
  ADCY7 (138096291): adenylate cyclase 7 [K08047; EC 4.6.1.1]
  ADCY8 (138088430): adenylate cyclase 8 [K08048; EC 4.6.1.1]
  ADCY9 (138076827): adenylate cyclase 9 [K08049; EC 4.6.1.1]
  CGA (138089885): glycoprotein hormones alpha chain [K08522]
  PLIN1 (138095528): perilipin-1 [K08768]
  AQP7 (138081263): aquaporin-7 [K08771]
  PTGS2 (138090402): prostaglandin-endoperoxide synthase 2 [K11987; EC 1.14.99.1]
  NPR1 (138071290): atrial natriuretic peptide receptor 1 [K12323; EC 4.6.1.2]
  NPPA (138090233): natriuretic peptide A [K12334]
  PDE3B (138092366): cGMP-inhibited 3',5'-cyclic phosphodiesterase B [K13296; EC 3.1.4.17]
  ABHD5 (138087152): abhydrolase domain-containing protein 5 [K13699; EC 2.3.1.51]
  IRS1 (138075970): insulin receptor substrate 1 [K16172]
  PNPLA2 (138082888): patatin-like phospholipase domain-containing protein 2 [K16816; EC 3.1.1.3]
  138083417: phospholipase A and acyltransferase 3-like [K16817; EC 3.1.1.32, 3.1.1.4]
  138083418: phospholipase A and acyltransferase 3-like [K16817; EC 3.1.1.32, 3.1.1.4]
  138075648: insulin receptor substrate 3 [K17445]
  IRS4 (138070692): insulin receptor substrate 4 [K17446]
  PRKG2 (138082014): cGMP-dependent protein kinase 2 [K19477; EC 2.7.11.12]
  CIDEC (138087523): cell death activator CIDE-C [K25878]
